L-histidine degradation into L-glutamate in Psychrobacillus soli

Class: Amino-acid degradation. Proteins placed by automatic annotation (unreviewed entries).

Sub-pathway: N-formimidoyl-L-glutamate from L-histidine
Step 1 of 3: histidine ammonia-lyase (EC 4.3.1.3). Genes: hutH (FG383_11950, A0A544T9G5), hutH (FG383_07800, A0A544TFF6)
  L-histidine = trans-urocanate + NH4(+) [RHEA:21232]
Step 2 of 3: urocanate hydratase (EC 4.2.1.49). Genes: hutU (FG383_11960, A0A544T9G8), FG383_07835 (A0A544TFG4)
  4-imidazolone-5-propanoate = trans-urocanate + H2O [RHEA:13101]
Step 3 of 3: imidazolonepropionase (EC 3.5.2.7). Genes: hutI (FG383_11955, A0A544T9H4), FG383_07810 (A0A544TFI0)
  4-imidazolone-5-propanoate + H2O = N-formimidoyl-L-glutamate [RHEA:23660]

Sub-pathway: L-glutamate from N-formimidoyl-L-glutamate (hydrolase route)
Step 1 of 1: formimidoylglutamase (EC 3.5.3.8). Genes: hutG (FG383_00725, A0A544TN68)
  N-formimidoyl-L-glutamate + H2O = formamide + L-glutamate [RHEA:22492]
